Hydrolases: acting on peptide bonds (peptidases) (EC 3.4) in the metabolic network bigg_iAF692 of Methanosarcina barkeri MS

- Nalpha-(beta-alanyl)-L-histidine hydrolase IR (NBAHH_ir): L-histidine + beta-alanine <=> carnosine + H2O [cytoplasm]. Genes: Mbar_A3039. EC 3.4.13.20, 3.4.13.18
